KBase model GCF_000737515.1: One carbon pool by folate
Organism: Hymenobacter sp. APR13
7 reactions and 5 genes.
The model file names no subsystems; reactions are grouped by the subsystem or pathway that their identifiers have in BiGG, VMH, KEGG or MetaCyc, so a group may be only a fragment of its pathway.

1. 5-methyltetrahydrofolate:NADP+ oxidoreductase, EC 1.5.1.20
   NADP + 5-Methyltetrahydrofolate <-> NADPH + H+ + 5-10-Methylenetetrahydrofolate  (cytosol)
   Genes: N008_RS08945

2. 5,10-methylenetetrahydrofolate:NADP+ oxidoreductase, EC 1.5.1.5
   NADP + 5-10-Methylenetetrahydrofolate <-> NADPH + 5-10-Methenyltetrahydrofolate  (cytosol)
   Genes: N008_RS18265

3. 5,10-Methenyltetrahydrofolate 5-hydrolase(decyclizing), EC 3.5.4.9
   H2O + 5-10-Methenyltetrahydrofolate <-> H+ + 10-Formyltetrahydrofolate  (cytosol)
   Genes: N008_RS18265

4. 5-methyltetrahydrofolate:NAD+ oxidoreductase, EC 1.5.1.20
   NAD + 5-Methyltetrahydrofolate <-> NADH + H+ + 5-10-Methylenetetrahydrofolate  (cytosol)
   Genes: N008_RS08945

5. 5-Formyltetrahydrofolate cyclo-ligase (ADP-forming), EC 6.3.3.2
   ATP + 5-Formyltetrahydrofolate -> ADP + Phosphate + 5-10-Methenyltetrahydrofolate  (cytosol)
   Genes: N008_RS09470

6. 5,6,7,8-Tetrahydrofolate:NADP+ oxidoreductase, EC 1.5.1.3
   NADP + Tetrahydrofolate <-> NADPH + H+ + Dihydrofolate  (cytosol)
   Genes: N008_RS14985 and N008_RS07440

7. Dihydrofolate:NADP+ oxidoreductase, EC 1.5.1.3
   NADP + Dihydrofolate <-> NADPH + H+ + Folate  (cytosol)
   Genes: N008_RS14985 and N008_RS07440

Genes: N008_RS08945, N008_RS18265, N008_RS09470, N008_RS14985, N008_RS07440